Organism: Musa acuminata

Inferred computationally, by protein orthology, from the curated rice pathway; names of forms and residue numbers follow that pathway's proteins.

Steps, following the curated links (steps without a link are placed after those that make their inputs):

1. Formation of L-Gln from L-Glu in plastid
Reaction: ATP + L-Glu + NH3 => ADP + L-Gln + Pi
Compartment: plastid stroma
Catalyst: Homologues of glutamate-ammonia ligase, glutamine synthetase activity (EC 6.3.1.2)
Where:
  L-Glu = L-glutamate(1-)
  L-Gln = L-glutamine zwitterion
  Homologues of glutamate-ammonia ligase = any of Ma09_g16600, Ma03_g08980
Next: step 2, step 3

2. Conversion of L-Gln to L-Glu catalyzed by NADH-GOGAT
Reaction: NADH + H+ + 2OG + L-Gln => NAD+ + L-Glu
Compartment: plastid stroma
Catalyst: Homologues of glutamate synthase (NADH) [chloroplast stroma], glutamate synthase (NADH) activity (EC 1.4.1.14)
Where:
  2OG = 2-oxoglutarate(2-)
  Homologues of glutamate synthase (NADH) = any of Ma03_g33260, Ma07_g25920, Ma08_g28590

3. Conversion of L-Gln to L-Glu catalyzed by Fd-GOGAT
Reaction: 2OG + a reduced ferredoxin + L-Gln => an oxidized ferredoxin + L-Glu
Compartment: plastid stroma
Catalyst: Ma02_g08750 [chloroplast stroma], glutamate synthase (ferredoxin) activity (EC 1.4.7.1)

4. Formation of L-Gln from L-Glu in cytosol
Reaction: NH3 + ATP + L-Glu => ADP + L-Gln + Pi
Compartment: cytosol
Catalyst: Homologues of glutamate-ammonia ligase, glutamine synthetase activity (EC 6.3.1.2)
Leads on, in another pathway, to: L-glutamine+2-oxaloglutarate+ 2 reduced ferredoxins->2 L-glutamate+2 oxidized ferredoxins; glutamate synthesis (NADH dependent) plastidic

Members (8): Ma00_g04030, Ma02_g08750, Ma03_g07370, Ma03_g08980, Ma03_g33260, Ma07_g25920, Ma08_g28590, Ma09_g16600

Name of the pathway: Ammonia assimilation cycle
Plant Reactome R-MAC-1119443; GO: ammonia assimilation cycle (GO:0019676)

Part of: Inorganic nutrients metabolism